L-tyrosine biosynthesis in Chimaeribacter arupi

Class: Amino-acid biosynthesis. Proteins placed by automatic annotation (unreviewed entries).

Sub-pathway: (4-hydroxyphenyl)pyruvate from prephenate (NAD(+) route)
Step 1 of 1: prephenate dehydrogenase (EC 1.3.1.12); chorismate mutase (EC 5.4.99.5). Genes: tyrA (CYR34_15325, A0A2N5EK96)
  prephenate + NAD(+) = 3-(4-hydroxyphenyl)pyruvate + CO2 + NADH [RHEA:13869]
  chorismate = prephenate [RHEA:13897]
